FMN biosynthesis in Aquimarina aggregata

Class: Cofactor biosynthesis. Proteins placed by automatic annotation (unreviewed entries).

Sub-pathway: FMN from riboflavin (ATP route)
Step 1 of 1: riboflavin kinase (EC 2.7.1.26); FAD synthase (EC 2.7.7.2). Genes: AWE51_24455 (A0A163B0N3)
  riboflavin + ATP = FMN + ADP + H(+) [RHEA:14357]
  FMN + ATP + H(+) = FAD + diphosphate [RHEA:17237]
